One subsystem of sjapgem S.japonica carotenoid curated, a genome-scale metabolic model of Saccharina japonica: 6 reactions and 10 genes.

reaction | equation | compartment | EC | gene rule | PMID
anthranilate synthase | chorismate + L-glutamine <-> H+ + anthranilate + L-glutamate + pyruvate | cytosol | - | (SJ17628) or (SJ01083) | -
anthranilate phosphoribosyl transferase | N-(5-phosphoribosyl)-anthranilate + diphosphate <-> anthranilate + 5-phospho-α-D-ribose 1-diphosphate | cytosol | - | SJ11661 | -
phosphoribosylanthranilate isomerase | N-(5-phosphoribosyl)-anthranilate -> 1-(o-carboxyphenylamino)-1'-deoxyribulose 5'-phosphate | cytosol | - | (SJ01083) or (SJ17722) | -
indole-3-glycerol phosphate synthase | H+ + 1-(o-carboxyphenylamino)-1'-deoxyribulose 5'-phosphate -> (1S,2R)-1-C-(indol-3-yl)glycerol 3-phosphate + CO2 + H2O | cytosol | - | (SJ17722) or (SJ01083) or (SJ04593) | -
indoleglycerol phosphate aldolase | (1S,2R)-1-C-(indol-3-yl)glycerol 3-phosphate <-> D-glyceraldehyde 3-phosphate + indole | cytosol | - | (SJ20325) or (SJ09991) or (SJ16706) or (SJ10955) or (SJ15468) | -
tryptophan synthase | indole + L-serine -> H2O + L-tryptophan | cytosol | - | (SJ20325) or (SJ09991) or (SJ16706) or (SJ10955) or (SJ15468) | -

Genes: SJ17628, SJ01083, SJ17722, SJ04593, SJ11661, SJ20325, SJ09991, SJ16706, SJ10955, SJ15468

Subsystem: L-tryptophan biosynthesis